L-phenylalanine degradation in Brumimicrobium aurantiacum

Class: Amino-acid degradation. Proteins placed by automatic annotation (unreviewed entries).

Other members. Genes: fahA (DXU93_05335, A0A3E1F0B3)
